# Cytoskeleton organisation > actin and tubulin folding > CCT chaperonin folding complex > subunit beta (CCT2)

Organism: Spirodela polyrhiza
Source: MapMan bin assignment (PLAZA 5.0)

Genes assigned to this bin (1):
- Spipo3G0076900

Identifier: 20.3.1.2
Parent bin: Cytoskeleton organisation > actin and tubulin folding > CCT chaperonin folding complex
